A KEGG organism pathway
Organism: Micromonospora sp. HM134 (Prokaryotes > Bacteria > Actinomycetota > Micromonospora)
Derived from the reference map by orthology, which does not show that the pathway is active here.

Reactions:
4-Methylbenzyl alcohol => p-Tolualdehyde. 4-Methylbenzyl alcohol + NAD+ <=> p-Tolualdehyde + NADH + H+ (R05282, EC 1.1.1.90). Catalysed by aryl-alcohol dehydrogenase: FJK98_14270.
2-Methylbenzyl alcohol => 2-Methylbenzaldehyde. 2-Methylbenzyl alcohol + NAD+ <=> 2-Methylbenzaldehyde + NADH + H+ (R05348, EC 1.1.1.90). Catalysed by aryl-alcohol dehydrogenase: FJK98_14270.
3-Methylbenzyl alcohol => 3-Methylbenzaldehyde. 3-Methylbenzyl alcohol + NAD+ <=> 3-Methylbenzaldehyde + NADH + H+ (R05347, EC 1.1.1.90). Catalysed by aryl-alcohol dehydrogenase: FJK98_14270.
p-Cumate => cis-2,3-Dihydroxy-2,3-dihydro-p-cumate. p-Cumate + Oxygen + NADH + H+ <=> cis-2,3-Dihydroxy-2,3-dihydro-p-cumate + NAD+ (R05247, EC 1.14.12.25). Catalysed by p-cumate 2,3-dioxygenase subunit alpha: FJK98_14410; p-cumate 2,3-dioxygenase subunit beta: FJK98_14415.
2,3-Dihydroxy-p-cumate => 2-Hydroxy-3-carboxy-6-oxo-7-methylocta-2,4-dienoate. 2,3-Dihydroxy-p-cumate + Oxygen <=> 2-Hydroxy-3-carboxy-6-oxo-7-methylocta-2,4-dienoate (R05248, EC 1.13.11.-). Catalysed by 2,3-dihydroxy-p-cumate/2,3-dihydroxybenzoate 3,4-dioxygenase: FJK98_14425.
2-Hydroxy-5-methyl-cis,cis-muconate <=> 2-Oxo-5-methyl-cis-muconate (R05389, EC 5.3.2.6). Catalysed by 4-oxalocrotonate tautomerase: FJK98_14160.
2-Hydroxy-5-methyl-cis,cis-muconic semialdehyde => 2-Hydroxy-cis-hex-2,4-dienoate. 2-Hydroxy-5-methyl-cis,cis-muconic semialdehyde + H2O <=> Formate + 2-Hydroxy-cis-hex-2,4-dienoate (R05865, EC 3.7.1.9). Catalysed by 2-hydroxymuconate-semialdehyde hydrolase: FJK98_21300.

This pathway is Xylene degradation - Micromonospora sp. HM134.
KEGG pathway mich00622
Class: Metabolism > Xenobiotics biodegradation and metabolism
